AMP biosynthesis via de novo pathway in Sphingobacterium gobiense

Class: Purine metabolism. Proteins placed by automatic annotation (unreviewed entries).

Sub-pathway: AMP from IMP
Step 1 of 2: adenylosuccinate synthase (EC 6.3.4.4). Genes: purA (C5749_04275, A0A2S9JTC7)
  IMP + L-aspartate + GTP = N(6)-(1,2-dicarboxyethyl)-AMP + GDP + phosphate + 2 H(+) [RHEA:15753]
Step 2 of 2: adenylosuccinate lyase (EC 4.3.2.2). Genes: C5749_13445 (A0A2S9JMX8)
  N(6)-(1,2-dicarboxyethyl)-AMP = fumarate + AMP [RHEA:16853]
  (2S)-2-[5-amino-1-(5-phospho-beta-D-ribosyl)imidazole-4-carboxamido]succinate = 5-amino-1-(5-phospho-beta-D-ribosyl)imidazole-4-carboxamide + fumarate [RHEA:23920]
